2-deoxy-D-ribose 1-phosphate degradation in Rhodococcus wratislaviensis NBRC 100605

Class: Carbohydrate degradation. Proteins placed by automatic annotation (unreviewed entries).

Sub-pathway: D-glyceraldehyde 3-phosphate and acetaldehyde from 2-deoxy-alpha-D-ribose 1-phosphate
Step 2 of 2: deoxyribose-phosphate aldolase (EC 4.1.2.4). Genes: deoC (RW1_048_00290, X0PX65)
  2-deoxy-D-ribose 5-phosphate = D-glyceraldehyde 3-phosphate + acetaldehyde [RHEA:12821]
